Organism: Celeribacter persicus. Proteins placed by automatic annotation (unreviewed entries).

Sub-pathway: glutathione from L-cysteine and L-glutamate
Step 2 of 2: glutathione synthase (EC 6.3.2.3). Genes: gshB (C8N42_10990, A0A2T5HGR0)
  gamma-L-glutamyl-L-cysteine + glycine + ATP = glutathione + ADP + phosphate + H(+) [RHEA:13557]

Pathway: glutathione biosynthesis (sulfur metabolism) in Celeribacter persicus.
